MapMan bin: RNA biosynthesis > RNA polymerase II-dependent transcription > transcription co-activation > TAF module shared with SAGA/TFIId complexes
Species: Erigeron canadensis
Database: MapMan bin assignment (PLAZA 5.0)
Identifier: 15.3.4.1
Parent bin: RNA biosynthesis > RNA polymerase II-dependent transcription > transcription co-activation
Child terms with annotated genes: RNA biosynthesis > RNA polymerase II-dependent transcription > transcription co-activation > TAF module shared with SAGA/TFIId complexes > component TAF5 (1); RNA biosynthesis > RNA polymerase II-dependent transcription > transcription co-activation > TAF module shared with SAGA/TFIId complexes > component TAF6 (2); RNA biosynthesis > RNA polymerase II-dependent transcription > transcription co-activation > TAF module shared with SAGA/TFIId complexes > component TAF9 (3); RNA biosynthesis > RNA polymerase II-dependent transcription > transcription co-activation > TAF module shared with SAGA/TFIId complexes > component TAF10 (1); RNA biosynthesis > RNA polymerase II-dependent transcription > transcription co-activation > TAF module shared with SAGA/TFIId complexes > component TAF12 (2)

RNA biosynthesis > RNA polymerase II-dependent transcription > transcription co-activation > TAF module shared with SAGA/TFIId complexes > component TAF5 (1):
- ECA240G3507

RNA biosynthesis > RNA polymerase II-dependent transcription > transcription co-activation > TAF module shared with SAGA/TFIId complexes > component TAF6 (2):
ECA234G4726, ECA236G2991

RNA biosynthesis > RNA polymerase II-dependent transcription > transcription co-activation > TAF module shared with SAGA/TFIId complexes > component TAF9 (3):
ECA232G1089, ECA232G2519, ECA238G1237

RNA biosynthesis > RNA polymerase II-dependent transcription > transcription co-activation > TAF module shared with SAGA/TFIId complexes > component TAF10 (1):
ECA238G2697

RNA biosynthesis > RNA polymerase II-dependent transcription > transcription co-activation > TAF module shared with SAGA/TFIId complexes > component TAF12 (2):
- ECA233G3368
- ECA247G3107
